L-serine biosynthesis in Arthrobacter pityocampae

Class: Amino-acid biosynthesis. Proteins placed by automatic annotation (unreviewed entries).

Sub-pathway: L-serine from 3-phospho-D-glycerate
Step 1 of 3: phosphoglycerate dehydrogenase (EC 1.1.1.95); 2-oxoglutarate reductase (EC 1.1.1.399). Genes: C4K88_01625 (A0A2S5J1E4)
  (2R)-3-phosphoglycerate + NAD(+) = 3-phosphooxypyruvate + NADH + H(+) [RHEA:12641]
  (R)-2-hydroxyglutarate + NAD(+) = 2-oxoglutarate + NADH + H(+) [RHEA:49612]
Step 2 of 3: phosphoserine transaminase (EC 2.6.1.52). Genes: C4K88_15635 (A0A2S5ITN6)
  O-phospho-L-serine + 2-oxoglutarate = 3-phosphooxypyruvate + L-glutamate [RHEA:14329]
  4-(phosphooxy)-L-threonine + 2-oxoglutarate = (R)-3-hydroxy-2-oxo-4-phosphooxybutanoate + L-glutamate [RHEA:16573]
Step 3 of 3: phosphoserine phosphatase (EC 3.1.3.3). Genes: serB (C4K88_04815, A0A2S5IZN8)
  O-phospho-D-serine + H2O = D-serine + phosphate [RHEA:24873]
  O-phospho-L-serine + H2O = L-serine + phosphate [RHEA:21208]
